A KEGG organism pathway
Organism: Rhodanobacter thiooxydans (Prokaryotes > Bacteria > other Gammaproteobacteria > Rhodanobacter)
Projected from a reference pathway through KEGG orthologs, so not all of it need apply to this organism.

Reactions
- 5-Aminopentanoate <=> 5-Oxopentanoate. 5-Aminopentanoate + 2-Oxoglutarate <=> 5-Oxopentanoate + L-Glutamate (R02274, EC 2.6.1.48). Catalysed by 4-aminobutyrate aminotransferase / (S)-3-amino-2-methylpropionate transaminase / 5-aminovalerate transaminase: LRK53_06930.
- Glutaryl-CoA => Crotonoyl-CoA. Glutaryl-CoA + Electron-transferring flavoprotein <=> Crotonoyl-CoA + Reduced electron-transferring flavoprotein + CO2 (R02488, EC 1.3.8.6). Catalysed by glutaryl-CoA dehydrogenase: LRK53_07975.
- Crotonoyl-CoA => (S)-3-Hydroxybutanoyl-CoA. (S)-3-Hydroxybutanoyl-CoA <=> Crotonoyl-CoA + H2O (R03026, EC 4.2.1.17). Catalysed by 3-hydroxyacyl-CoA dehydrogenase / enoyl-CoA hydratase / 3-hydroxybutyryl-CoA epimerase: LRK53_12020, LRK53_13665.
- (S)-3-Hydroxybutanoyl-CoA <=> Acetoacetyl-CoA. (S)-3-Hydroxybutanoyl-CoA + NAD+ <=> Acetoacetyl-CoA + NADH + H+ (R01975, EC 1.1.1.35). Catalysed by 3-hydroxyacyl-CoA dehydrogenase / enoyl-CoA hydratase / 3-hydroxybutyryl-CoA epimerase: LRK53_12020, LRK53_13665.
- Acetoacetyl-CoA => Acetyl-CoA. 2 Acetyl-CoA <=> CoA + Acetoacetyl-CoA (R00238, EC 2.3.1.9). Catalysed by acetyl-CoA C-acetyltransferase: LRK53_10540, LRK53_10715, LRK53_13375, LRK53_13670, LRK53_17995.
- L-Lysine <=> D-Lysine (R00460, EC 5.1.1.10). Catalysed by amino-acid racemase: LRK53_11650.
- L-2-Aminoadipate 6-semialdehyde <=> L-2-Aminoadipate (R13037). Catalysed by L-aminoadipate-semialdehyde dehydrogenase: LRK53_12805.
- [Dihydrolipoyllysine-residue succinyltransferase] S-glutaryldihydrolipoyllysine => Glutaryl-CoA. Glutaryl-CoA + Enzyme N6-(dihydrolipoyl)lysine <=> CoA + [Dihydrolipoyllysine-residue succinyltransferase] S-glutaryldihydrolipoyllysine (R02571, EC 2.3.1.61). Catalysed by 2-oxoglutarate dehydrogenase E2 component (dihydrolipoamide succinyltransferase): odhB (LRK53_09155).
- Enzyme N6-(dihydrolipoyl)lysine => Enzyme N6-(lipoyl)lysine. Enzyme N6-(dihydrolipoyl)lysine + NAD+ <=> Enzyme N6-(lipoyl)lysine + NADH + H+ (R07618, EC 1.8.1.4). Catalysed by dihydrolipoyl dehydrogenase: lpdA (LRK53_04190), lpdA (LRK53_09150).

This pathway is Lysine degradation - Rhodanobacter thiooxydans.
KEGG pathway rth00310
Class: Metabolism > Amino acid metabolism
